Organism: Bacteroides sp. D20
Category: Metabolite Pathway / Metabolic
Propagated by homology from SMP0002038

Summary:
Cytidine and uridine are transported through their corresponding nucleoside hydrogen symporters. Once cytidine is incorporated into the cytosol, it is deaminated through a reaction with water and a hydrogen ion through a cytidine deaminase resulting in the release of ammonium and uridine. Uridine is then lyased by a phosphate through a uridine phosphorylase resulting in the release of a uracil and an alpha-D-ribose-1-phosphate. This compound is then transformed into an isomer D-ribose 5-phosphate through an alpha-D-ribose 1,5-phosphomutase. This compound is then incorporated into the pentose phosphate pathway.

Reactions among these elements:
1. Cytidine + Hydrogen Ion + Water => Uridine + Ammonium; catalyst: cytidine deaminase

Proteins:
MFS transporter; Cytidine deaminase

Genes in the diagram:
DXD78_10170, DXD78_02645

Compounds and other labels in the diagram:
3'-UMP; Ammonium; Cytidine; D-Ribose 5-phosphate; Hydrogen Ion; Magnesium; Phosphate; Protein; Ribose 1-phosphate; Uracil; Uridine; Uridine 2',3'-cyclic phosphate ; Water

Pathway: Pyrimidine Ribonucleosides Degradation (SMP0646192)